Pathway: Ascorbate and aldarate metabolism - Patella vulgata (common limpet)
KEGG pathway pvul00053
Organism: Patella vulgata (common limpet) (Eukaryotes > Animals > other Protostomes > Mollusks)
Derived from the reference map by orthology, which does not show that the pathway is active here.
Only part of this genome's gene assignments is listed here.
Class: Metabolism > Carbohydrate metabolism

[Ascorbate biosynthesis, animals, glucose-1P => ascorbate (module M00129, complete in this genome)]
1. D-Glucose 1-phosphate => UDP-glucose. UTP + D-Glucose 1-phosphate <=> Diphosphate + UDP-glucose (R00289, EC 2.7.7.9). Catalysed by UTP--glucose-1-phosphate uridylyltransferase: 126821166.
2. UDP-glucose => UDP-glucuronate. UDP-glucose + H2O + 2 NAD+ <=> UDP-glucuronate + 2 NADH + 2 H+ (R00286, EC 1.1.1.22). Catalysed by UDPglucose 6-dehydrogenase: 126830948.
3. UDP-glucuronate <=> beta-D-Glucuronoside. UDP-glucuronate + ROH <=> UDP + beta-D-Glucuronoside (R01383, EC 2.4.1.17). Catalysed by glucuronosyltransferase: 126814253, 126814254, 126814255, 126823856, 126823857, 126823858.
4. beta-D-Glucuronoside => D-Glucuronate. H2O + beta-D-Glucuronoside <=> D-Glucuronate + Alcohol (R01478, EC 3.2.1.31). Catalysed by beta-glucuronidase: 126817736, 126818031, 126823960, 130012415, 130013638.
5. D-Glucuronate <=> L-Gulonate. L-Gulonate + NADP+ <=> D-Glucuronate + NADPH + H+ (R01481, EC 1.1.1.2). Catalysed by alcohol dehydrogenase (NADP+): 126807973.
6. L-Gulonate <=> L-Gulono-1,4-lactone. Reaction R02933.
7. L-Gulono-1,4-lactone => Ascorbate. L-Gulono-1,4-lactone + Oxygen <=> L-xylo-Hexulonolactone + Hydrogen peroxide (R03184, EC 1.1.3.8). Catalysed by L-gulonolactone oxidase: 126824905. Then: Ascorbate <=> L-xylo-Hexulonolactone (R00647). Non-enzymatic. Alternatively: L-Gulono-1,4-lactone + Oxygen <=> Ascorbate + Hydrogen peroxide (R10053, EC 1.1.3.8). Catalysed by L-gulonolactone oxidase: 126824905.

[Further reactions]
  myo-Inositol => D-Glucuronate. myo-Inositol + Oxygen <=> D-Glucuronate + H2O (R01184, EC 1.13.99.1). Catalysed by inositol oxygenase: 126831876.
  L-Galactose => L-Galactono-1,4-lactone. L-Galactose + NAD+ <=> L-Galactono-1,4-lactone + NADH + H+ (R07675, EC 1.1.1.122). Catalysed by D-threo-aldose 1-dehydrogenase: 126824447.
  UDP-glucuronate => D-Glucuronate. UDP-glucuronate + H2O <=> UDP + D-Glucuronate (R08615, EC 2.4.1.17). Catalysed by glucuronosyltransferase: 126814253, 126814254, 126814255, 126823856, 126823857, 126823858.
  D-Glucuronolactone <=> D-Glucarate. D-Glucuronolactone + NAD+ + 2 H2O <=> D-Glucarate + NADH + H+ (R02957, EC 1.2.1.3). Catalysed by aldehyde dehydrogenase (NAD+): 126811899, 126817104, 126823277; aldehyde dehydrogenase family 9 member A1: 126832027; aldehyde dehydrogenase family 7 member A1: 126818125.
  2,5-Dioxopentanoate <=> 2-Oxoglutarate. 2,5-Dioxopentanoate + NADP+ + H2O <=> 2-Oxoglutarate + NADPH + H+ (R00264, EC 1.2.1.3). Catalysed by aldehyde dehydrogenase (NAD+): 126811899, 126817104, 126823277.

[Modules complete in this genome]
  Ascorbate biosynthesis, animals, glucose-1P => ascorbate (M00129)
